A KEGG organism pathway
Organism: Candidatus Marifrigoribacter sp. Uisw_064 (Prokaryotes > Bacteria > Bacteroidota > Marifrigoribacter)
The steps and any description are KEGG's general ones. This genome's genes are matched to them by orthology.
Only part of this genome's gene assignments is listed here.

Genes
- dnaN (ABXT64_00320): DNA polymerase III subunit beta [K02338; EC 2.7.7.7]

Name of this pathway: DNA replication - Candidatus Marifrigoribacter sp. Uisw_064
KEGG pathway maui03030
Class: Genetic Information Processing > Replication and repair

A complex network of interacting proteins and enzymes is required for DNA replication. Generally, DNA replication follows a multistep enzymatic pathway. At the DNA replication fork, a DNA helicase (DnaB or MCM complex) precedes the DNA synthetic machinery and unwinds the duplex parental DNA in cooperation with the SSB or RPA. On the leading strand, replication occurs continuously in a 5 to 3 direction, whereas on the lagging strand, DNA replication occurs discontinuously by synthesis and joining of short Okazaki fragments. In prokaryotes, the leading strand replication apparatus consists of a DNA polymerase (pol III core), a sliding clamp (beta), and a clamp loader (gamma delta complex). The DNA primase (DnaG) is needed to form RNA primers. Normally, during replication of the lagging-strand DNA template, an RNA primer is removed either by an RNase H or by the 5 to 3 exonuclease activity of DNA pol I, and the DNA ligase joins the Okazaki fragments. In eukaryotes, three DNA polymerases (alpha, delta, and epsilon) have been identified. DNA primase forms a permanent complex with DNA polymerase alpha. PCNA and RFC function as a clamp and a clamp loader. FEN 1 and RNase H1 remove the RNA from the Okazaki fragments and DNA ligase I joins the DNA.
